A KEGG organism pathway
Organism: Shewanella psychropiezotolerans (Prokaryotes > Bacteria > other Gammaproteobacteria > Shewanella)
The steps and any description are KEGG's general ones. This genome's genes are matched to them by orthology.
Only part of this genome's gene assignments is listed here.

Genes:
  FM037_24095: DUF4981 domain-containing protein [K01190; EC 3.2.1.23]
  FM037_21305: family 20 glycosylhydrolase [K12373; EC 3.2.1.52]

Name of this pathway: Other glycan degradation - Shewanella psychropiezotolerans
KEGG pathway spsh00511
Class: Metabolism > Glycan biosynthesis and metabolism
